NAD(+) biosynthesis in Plasmodium ovale

Class: Cofactor biosynthesis. Proteins placed by automatic annotation (unreviewed entries).

Sub-pathway: nicotinate D-ribonucleotide from nicotinate
Step 1 of 1: nicotinate phosphoribosyltransferase (EC 6.3.4.21). Genes: NAPRT (POCGH01_11028200, A0A1D3TJ50)
  5-phospho-alpha-D-ribose 1-diphosphate + nicotinate + ATP + H2O = nicotinate beta-D-ribonucleotide + ADP + phosphate + diphosphate [RHEA:36163]

Not placed at a step:
Other members. Genes: NMNAT (POCGH01_12034800, A0A1D3TKJ9), NADSYN (POCGH01_07034100, A0A1D3U809)
